Path2Models BMID000000142134: Ubiquinone and other terpenoid-quinone biosynthesis
Organism: Paracoccidioides brasiliensis (strain ATCC MYA-826 / Pb01)
15 reactions and 12 genes.
The model assigns no subsystems; reactions are grouped by the KEGG pathway of their KEGG reaction, so a group may be only a fragment of its pathway. Arrows are two-way because the pipeline did not curate directions.

1. S-adenosyl-L-methionine:3-(all-trans-octaprenyl)benzene-1,2-diol 2-O-methyltransferase, EC 2.1.1.222, 2.1.1.64
   H(+) + 2-methoxy-6-(all-trans-octaprenyl)phenol + S-adenosyl-L-homocysteine <=> S-adenosyl-L-methionine + 3-(all-trans-octaprenyl)benzene-1,2-diol  (intracellular)
   Genes: PAAG_07075

2. S-adenosyl-L-methionine:3-polyprenylcatechol 1-O-methyltransferase, EC 2.1.1.222
   H(+) + S-adenosyl-L-homocysteine + 2-Polyprenyl-6-methoxyphenol <=> S-adenosyl-L-methionine + 2-Polyprenyl-6-hydroxyphenol  (intracellular)
   Genes: PAAG_07075

3. R08781, EC 2.1.1.114, 2.1.1.64
   S-adenosyl-L-homocysteine + Ubiquinone <=> S-adenosyl-L-methionine + 2-Polyprenyl-3-methyl-5-hydroxy-6-methoxy-1,4-benzoquinone  (intracellular)
   Genes: PAAG_07075

4. R08775, EC 1.14.13.-
   H2O + NADP(+) + 2-Polyprenyl-3-methyl-5-hydroxy-6-methoxy-1,4-benzoquinone <=> H(+) + dioxygen + NADPH + 2-Polyprenyl-3-methyl-6-methoxy-1,4-benzoquinone  (intracellular)
   Genes: PAAG_03346

5. R08774, EC 2.1.1.201
   S-adenosyl-L-homocysteine + 2-Polyprenyl-3-methyl-6-methoxy-1,4-benzoquinone <=> S-adenosyl-L-methionine + 2-Polyprenyl-6-methoxy-1,4-benzoquinone  (intracellular)
   Genes: PAAG_08127

6. R08773, EC 1.14.13.-
   H2O + 2-Polyprenyl-6-methoxy-1,4-benzoquinone <=> dioxygen + 2-Polyprenyl-6-methoxyphenol  (intracellular)
   Genes: PAAG_07027

7. 4-Hydroxyphenylpyruvate:oxygen oxidoreductase (hydroxylating,decarboxylating), EC 1.13.11.27
   CO(2) + homogentisate <=> 3-(4-hydroxyphenyl)pyruvate + dioxygen  (intracellular)
   Genes: PAAG_02615 or PAAG_08166 or PAAG_09037

8. L-tyrosine:2-oxoglutarate aminotransferase, EC 2.6.1.1, 2.6.1.5, 2.6.1.57, 2.6.1.9
   2-oxoglutarate + L-tyrosine zwitterion <=> 3-(4-hydroxyphenyl)pyruvate + L-glutamate  (intracellular)
   Genes: PAAG_05743 or PAAG_02603 or PAAG_06506 or PAAG_02180

9. R04982, EC 1.14.13.-
   H2O + 2-hexaprenyl-6-methoxy-1,4-benzoquinone <=> dioxygen + 2-hexaprenyl-6-methoxyphenol  (intracellular)
   Genes: PAAG_07027

10. R04984, EC 1.14.13.-
   H(+) + H2O + NADP(+) + 2-Hexaprenyl-3-methyl-5-hydroxy-6-methoxy-1,4-benzoquinone <=> H(+) + dioxygen + NADPH + 2-Hexaprenyl-3-methyl-6-methoxy-1,4-benzoquinone  (intracellular)
   Genes: PAAG_03346

11. R04983, EC 2.1.1.201
   H(+) + S-adenosyl-L-homocysteine + 2-Hexaprenyl-3-methyl-6-methoxy-1,4-benzoquinone <=> S-adenosyl-L-methionine + 2-hexaprenyl-6-methoxy-1,4-benzoquinone  (intracellular)
   Genes: PAAG_08127

12. R05614, EC 2.1.1.64
   H(+) + S-adenosyl-L-homocysteine + Ubiquinone-8 <=> S-adenosyl-L-methionine + 5-hydroxy-6-methoxy-3-methyl-2-octaprenyl-1,4-benzoquinone  (intracellular)
   Genes: PAAG_07075

13. Polyisopentenylpyrolinate:4-hydroxybenzoate nonaprenyltransferase, EC 2.5.1.-, 2.5.1.39
   H(+) + diphosphate(3-) + 4-Hydroxy-3-polyprenylbenzoate <=> 4-hydroxybenzoate + all-trans-Polyprenyl diphosphate  (intracellular)
   Genes: PAAG_07489

14. R05616, EC 2.5.1.-, 2.5.1.39
   all-trans-Hexaprenyl diphosphate + 4-hydroxybenzoate <=> diphosphate(3-) + 3-hexaprenyl-4-hydroxybenzoate  (intracellular)
   Genes: PAAG_07489

15. solanesyl-diphosphate:4-hydroxybenzoate nonaprenyltransferase, EC 2.5.1.39
   H(+) + diphosphate(3-) + nonaprenyl-4-hydroxybenzoate <=> 4-hydroxybenzoate + Solanesyl diphosphate  (intracellular)
   Genes: PAAG_07489